Organism: Arabidopsis thaliana
Source: MapMan bin assignment (PLAZA 5.0)

Genes assigned to this bin (2):
- PIMT1
- PIMT2

MapMan bin: Protein homeostasis > protein repair > protein-L-isoaspartate methyltransferase
Identifier: 19.5.1
Parent bin: Protein homeostasis > protein repair
